Pathway: Propanoate metabolism - Argopecten irradians (bay scallop)
KEGG pathway airr00640
Organism: Argopecten irradians (bay scallop) (Eukaryotes > Animals > other Protostomes > Mollusks)
The steps and any description are KEGG's general ones. This genome's genes are matched to them by orthology.
Class: Metabolism > Carbohydrate metabolism

[Propanoyl-CoA metabolism, propanoyl-CoA => succinyl-CoA (module M00741, complete in this genome)]
Step 1: Propanoyl-CoA => (S)-Methylmalonyl-CoA. ATP + Propanoyl-CoA + HCO3- <=> ADP + Orthophosphate + (S)-Methylmalonyl-CoA (R01859, EC 6.4.1.3). Catalysed by propionyl-CoA carboxylase alpha subunit: 138306844; propionyl-CoA carboxylase beta subunit: 138306873.
Step 2: (S)-Methylmalonyl-CoA <=> (R)-Methylmalonyl-CoA. (R)-Methylmalonyl-CoA <=> (S)-Methylmalonyl-CoA (R02765, EC 5.1.99.1). Catalysed by methylmalonyl-CoA/ethylmalonyl-CoA epimerase: 138332940.
Step 3: (R)-Methylmalonyl-CoA <=> Succinyl-CoA (R00833, EC 5.4.99.2). Catalysed by methylmalonyl-CoA mutase: 138314664.

[Malonate semialdehyde pathway, propanoyl-CoA => acetyl-CoA (module M00013, partly present)]
Step 1: Propanoyl-CoA <=> Propenoyl-CoA. Electron-transferring flavoprotein + Propanoyl-CoA <=> Reduced electron-transferring flavoprotein + Propenoyl-CoA (R04432, EC 1.3.8.1). Catalysed by butyryl-CoA dehydrogenase: 138332365. Alternatively: Propanoyl-CoA + Oxygen <=> Propenoyl-CoA + Hydrogen peroxide (R12356, EC 1.3.3.6). Catalysed by acyl-CoA oxidase: 138304629, 138308468, 138308670, 138308802, 138309439, 138309815, 138309823, 138309862, 138330541.
Step 2: Propenoyl-CoA <=> 3-Hydroxypropionyl-CoA. 3-Hydroxypropionyl-CoA <=> Propenoyl-CoA + H2O (R03045, EC 4.2.1.17). Catalysed by enoyl-CoA hydratase: 138323622; enoyl-CoA hydratase / 3-hydroxyacyl-CoA dehydrogenase / 3,2-trans-enoyl-CoA isomerase: 138314499.
Step 3: 3-Hydroxypropionyl-CoA => 3-Hydroxypropanoate. 3-Hydroxypropanoate + CoA <=> 3-Hydroxypropionyl-CoA + H2O (R03158, EC 3.1.2.4). Catalysed by 3-hydroxyisobutyryl-CoA hydrolase: 138320591.
Step 4: 3-Hydroxypropanoate <=> 3-Oxopropanoate. Reaction R01608. No gene is listed for this step.
Step 5: 3-Oxopropanoate => Acetyl-CoA. 3-Oxopropanoate + CoA + NAD+ <=> Acetyl-CoA + CO2 + NADH + H+ (R00705, EC 1.2.1.18, 1.2.1.27). Catalysed by malonate-semialdehyde dehydrogenase (acetylating) / methylmalonate-semialdehyde dehydrogenase: 138318236. Alternatively: 3-Oxopropanoate + CoA + NADP+ <=> Acetyl-CoA + CO2 + NADPH + H+ (R00706, EC 1.2.1.18). Catalysed by malonate-semialdehyde dehydrogenase (acetylating) / methylmalonate-semialdehyde dehydrogenase: 138318236.

[Further reactions]
  Propanoyl-CoA <=> Propionyladenylate. Propionyladenylate + CoA <=> AMP + Propanoyl-CoA (R00926, EC 6.2.1.1, 6.2.1.17). Catalysed by acetyl-CoA synthetase: 138319134, 138325966; propionyl-CoA synthetase: 138330055.
  Propionyladenylate <=> Propanoate. ATP + Propanoate <=> Diphosphate + Propionyladenylate (R01354, EC 6.2.1.1, 6.2.1.17). Catalysed by acetyl-CoA synthetase: 138319134, 138325966; propionyl-CoA synthetase: 138330055.
  Thiamin diphosphate + 2-Oxobutanoate => 2-(alpha-Hydroxypropyl)thiamine diphosphate. 2-Oxobutanoate + Thiamin diphosphate <=> 2-(alpha-Hydroxypropyl)thiamine diphosphate + CO2 (R10996, EC 1.2.4.4). Catalysed by 2-oxoisovalerate dehydrogenase E1 component subunit alpha: 138318498; 2-oxoisovalerate dehydrogenase E1 component subunit beta: 138327956.
  2-(alpha-Hydroxypropyl)thiamine diphosphate + Enzyme N6-(lipoyl)lysine <=> Enzyme N6-(S-propyldihydrolipoyl)lysine + Thiamin diphosphate (R10997, EC 1.2.4.4). Catalysed by 2-oxoisovalerate dehydrogenase E1 component subunit alpha: 138318498; 2-oxoisovalerate dehydrogenase E1 component subunit beta: 138327956.
  Enzyme N6-(S-propyldihydrolipoyl)lysine => Enzyme N6-(dihydrolipoyl)lysine + Propanoyl-CoA. Propanoyl-CoA + Enzyme N6-(dihydrolipoyl)lysine <=> CoA + Enzyme N6-(S-propyldihydrolipoyl)lysine (R10998, EC 2.3.1.168). Catalysed by 2-oxoisovalerate dehydrogenase E2 component (dihydrolipoyl transacylase): 138324733.
  Enzyme N6-(dihydrolipoyl)lysine => Enzyme N6-(lipoyl)lysine. Enzyme N6-(dihydrolipoyl)lysine + NAD+ <=> Enzyme N6-(lipoyl)lysine + NADH + H+ (R07618, EC 1.8.1.4). Catalysed by dihydrolipoyl dehydrogenase: 138336859.
  beta-Alanine <=> 3-Oxopropanoate. beta-Alanine + 2-Oxoglutarate <=> 3-Oxopropanoate + L-Glutamate (R00908, EC 2.6.1.19). Catalysed by 4-aminobutyrate aminotransferase / (S)-3-amino-2-methylpropionate transaminase: 138323742, 138323743.
  Acetyl-CoA => Malonyl-CoA. ATP + Acetyl-CoA + HCO3- <=> ADP + Orthophosphate + Malonyl-CoA (R00742, EC 6.4.1.2). Catalysed by acetyl-CoA carboxylase / biotin carboxylase 1: 138331435.
  Malonyl-CoA => Acetyl-CoA. Malonyl-CoA <=> Acetyl-CoA + CO2 (R00233, EC 4.1.1.9). Catalysed by malonyl-CoA decarboxylase: 138325691.
  (S)-Methylmalonyl-CoA => Propanoyl-CoA. (S)-Methylmalonyl-CoA <=> Propanoyl-CoA + CO2 (R00923, EC 4.1.1.-). Catalysed by ethylmalonyl-CoA/methylmalonyl-CoA decarboxylase: 138325646.
  (S)-Methylmalonate semialdehyde => Propanoyl-CoA. (S)-Methylmalonate semialdehyde + CoA + NAD+ <=> Propanoyl-CoA + CO2 + NADH + H+ (R00935, EC 1.2.1.27). Catalysed by malonate-semialdehyde dehydrogenase (acetylating) / methylmalonate-semialdehyde dehydrogenase: 138318236.
  Succinate <=> Succinyl-CoA. GTP + Succinate + CoA <=> GDP + Orthophosphate + Succinyl-CoA (R00432, EC 6.2.1.4). Catalysed by succinyl-CoA synthetase alpha subunit: 138334677; succinyl-CoA synthetase beta subunit: 138308340, 138336567.

[Modules complete in this genome]
  Propanoyl-CoA metabolism, propanoyl-CoA => succinyl-CoA (M00741)
